Ligand: PECAM1
Organism: Macaca mulatta

Receptors in cell-cell communication lists:
1. CD177: listed by ConnectomeDB2025; inferred from the human pair; PMID 17580308
2. CD38: listed by ConnectomeDB2025; inferred from the human pair; PMID 9551996
3. ITGAV: listed by ConnectomeDB2025; inferred from the human pair; PMID 7542249
4. ITGB3: listed by ConnectomeDB2025; inferred from the human pair; PMID 7542249
5. PECAM1: listed by ConnectomeDB2025; inferred from the human pair; PMID 8702505